A KEGG organism pathway
Organism: Candidatus Rickettsiella viridis (Prokaryotes > Bacteria > other Gammaproteobacteria > Rickettsiella)
Projected from a reference pathway through KEGG orthologs, so not all of it need apply to this organism.

Reaction sequence 1
(1) Phosphatidylethanolamine => Phosphatidyl-N-methylethanolamine. S-Adenosyl-L-methionine + Phosphatidylethanolamine <=> S-Adenosyl-L-homocysteine + Phosphatidyl-N-methylethanolamine (R02056, EC 2.1.1.17). Catalysed by phosphatidylethanolamine/phosphatidyl-N-methylethanolamine N-methyltransferase: RVIR1_02110.
(2) Phosphatidyl-N-methylethanolamine => Phosphatidyl-N-dimethylethanolamine. S-Adenosyl-L-methionine + Phosphatidyl-N-methylethanolamine <=> S-Adenosyl-L-homocysteine + Phosphatidyl-N-dimethylethanolamine (R03424, EC 2.1.1.71). Catalysed by phosphatidylethanolamine/phosphatidyl-N-methylethanolamine N-methyltransferase: RVIR1_02110.
(3) Phosphatidyl-N-dimethylethanolamine => Phosphatidylcholine. S-Adenosyl-L-methionine + Phosphatidyl-N-dimethylethanolamine <=> S-Adenosyl-L-homocysteine + Phosphatidylcholine (R01320, EC 2.1.1.71). Catalysed by phosphatidylethanolamine/phosphatidyl-N-methylethanolamine N-methyltransferase: RVIR1_02110.

Reaction sequence 2
(1) Phosphatidate => CDP-diacylglycerol. CTP + Phosphatidate <=> Diphosphate + CDP-diacylglycerol (R01799, EC 2.7.7.41). Catalysed by phosphatidate cytidylyltransferase: cdsA (RVIR1_08630).
(2) CDP-diacylglycerol => Phosphatidylserine. CDP-diacylglycerol + L-Serine <=> CMP + Phosphatidylserine (R01800, EC 2.7.8.8). Catalysed by CDP-diacylglycerol---serine O-phosphatidyltransferase: pssA (RVIR1_01190).
(3) Phosphatidylserine => Phosphatidylethanolamine. Phosphatidylserine <=> Phosphatidylethanolamine + CO2 (R02055, EC 4.1.1.65). Catalysed by phosphatidylserine decarboxylase: psd (RVIR1_01110).

Further reactions
* 1,2-Diacyl-sn-glycerol => Phosphatidate. ATP + 1,2-Diacyl-sn-glycerol <=> ADP + Phosphatidate (R02240, EC 2.7.1.107). Catalysed by diacylglycerol kinase (ATP): dgkA (RVIR1_09830).
* sn-Glycero-3-phosphocholine => sn-Glycerol 3-phosphate + Choline. sn-Glycero-3-phosphocholine + H2O <=> Choline + sn-Glycerol 3-phosphate (R01030, EC 3.1.4.46). Catalysed by glycerophosphoryl diester phosphodiesterase: ugd (RVIR1_02000).
* sn-Glycerol 3-phosphate <=> Glycerone phosphate. sn-Glycerol 3-phosphate + NAD+ <=> Glycerone phosphate + NADH + H+ (R00842, EC 1.1.1.94). Catalysed by glycerol-3-phosphate dehydrogenase (NAD(P)+): gpsA (RVIR1_03190).
* sn-Glycerol 3-phosphate <=> Glycerone phosphate. sn-Glycerol 3-phosphate + NADP+ <=> Glycerone phosphate + NADPH + H+ (R00844, EC 1.1.1.94). Catalysed by glycerol-3-phosphate dehydrogenase (NAD(P)+): gpsA.
* sn-Glycerol 3-phosphate => 1-Acyl-sn-glycerol 3-phosphate. Acyl phosphate + sn-Glycerol 3-phosphate <=> 1-Acyl-sn-glycerol 3-phosphate + Orthophosphate (R12241, EC 2.3.1.275). Catalysed by acyl phosphate:glycerol-3-phosphate acyltransferase: plsY (RVIR1_10640).
* sn-Glycero-3-phosphoethanolamine => Ethanolamine + sn-Glycerol 3-phosphate. sn-Glycero-3-phosphoethanolamine + H2O <=> Ethanolamine + sn-Glycerol 3-phosphate (R01470, EC 3.1.4.46). Catalysed by glycerophosphoryl diester phosphodiesterase: ugd.
* 2-Acyl-sn-glycero-3-phosphoethanolamine => Phosphatidylethanolamine. Acyl-[acyl-carrier protein] + 2-Acyl-sn-glycero-3-phosphoethanolamine <=> Acyl-carrier protein + Phosphatidylethanolamine (R04864, EC 2.3.1.40). Catalysed by acyl-[acyl-carrier-protein]-phospholipid O-acyltransferase / long-chain-fatty-acid--[acyl-carrier-protein] ligase: znuC (RVIR1_02640).
* CDP-diacylglycerol => Phosphatidylglycerophosphate. CDP-diacylglycerol + sn-Glycerol 3-phosphate <=> CMP + Phosphatidylglycerophosphate (R01801, EC 2.7.8.5). Catalysed by CDP-diacylglycerol---glycerol-3-phosphate 3-phosphatidyltransferase: pgsA (RVIR1_07120).
* Phosphatidylglycerophosphate => Phosphatidylglycerol. Phosphatidylglycerophosphate + H2O <=> Phosphatidylglycerol + Orthophosphate (R02029, EC 3.1.3.27). Catalysed by phosphatidylglycerophosphatase A: pgpA (RVIR1_04150).
* CDP-diacylglycerol + Phosphatidylglycerol => Cardiolipin. Phosphatidylglycerol + CDP-diacylglycerol <=> Cardiolipin + CMP (R02030, EC 2.7.8.41). Catalysed by cardiolipin synthase (CMP-forming): pgsA2 (RVIR1_08780).

Name of this pathway: Glycerophospholipid metabolism - Candidatus Rickettsiella viridis
KEGG pathway rvi00564
Class: Metabolism > Lipid metabolism

Modules complete in this genome
* Phosphatidylcholine (PC) biosynthesis, PE => PC (M00091)
* Phosphatidylethanolamine (PE) biosynthesis, PA => PS => PE (M00093)
